Cfap57
Organism: Rattus norvegicus (translated from human by orthology)
Evidence: text mining, prediction, high-throughput screens or automatic expansion of pathway diagrams; not curated as such by hand
Identifier: A0A8I6AFR3

Text-mined or predicted regulation:
Transcription factors without a cited paper, each regulates transcription of Cfap57: A0A8I5ZMQ8, Egr1, Esr1, Foxa1, Gata2, Gata3, Hnf4a, Spi1, Tfap2c [PAZAR, DoRothEA confidence D]; A6JL60, Max [ENCODE-proximal]; Ets1 [JASPAR, PAZAR, DoRothEA confidence C]